A KEGG organism pathway
Organism: Rhizobium gallicum bv. gallicum (Prokaryotes > Bacteria > Alphaproteobacteria > Rhizobium)
Derived from the reference map by orthology, which does not show that the pathway is active here.

Genes:
* RGR602_CH02417: Asp/Glu/hydantoin racemase protein [K01779; EC 5.1.1.13]

The pathway described above: Nonribosomal peptide structures - Rhizobium gallicum bv. gallicum
KEGG pathway rga01054
Class: Metabolism > Metabolism of terpenoids and polyketides
